GDP-alpha-D-mannose biosynthesis in Plasticicumulans acidivorans

Class: Nucleotide-sugar biosynthesis. Proteins placed by automatic annotation (unreviewed entries).

Sub-pathway: GDP-alpha-D-mannose from alpha-D-mannose 1-phosphate (GTP route)
Step 1 of 1: mannose-1-phosphate guanylyltransferase (EC 2.7.7.13). Genes: C7443_110130 (A0A317MRZ1)
  alpha-D-mannose 1-phosphate + GTP + H(+) = GDP-alpha-D-mannose + diphosphate [RHEA:15229]
